Pyridoxal 5'-phosphate biosynthesis in Clostridium tepidiprofundi DSM 19306

Class: Cofactor biosynthesis. Proteins placed by automatic annotation (unreviewed entries).

Member: pyridoxal 5'-phosphate synthase (glutamine hydrolyzing) (EC 4.3.3.6). Genes: pdxS (CLTEP_07090, A0A151B5W0)
  aldehydo-D-ribose 5-phosphate + D-glyceraldehyde 3-phosphate + L-glutamine = pyridoxal 5'-phosphate + L-glutamate + phosphate + 3 H2O + H(+) [RHEA:31507]
Member: pyridoxal 5'-phosphate synthase (glutamine hydrolyzing) (EC 4.3.3.6); glutaminase (EC 3.5.1.2). Genes: pdxT (CLTEP_07080, A0A151B5U6)
  aldehydo-D-ribose 5-phosphate + D-glyceraldehyde 3-phosphate + L-glutamine = pyridoxal 5'-phosphate + L-glutamate + phosphate + 3 H2O + H(+) [RHEA:31507]
  L-glutamine + H2O = L-glutamate + NH4(+) [RHEA:15889]
